2-oxoglutarate decarboxylation to succinyl-CoA in Chrysoparadoxa australica
Subsystem of phaeogem Chrysoparadoxa australica, a genome-scale metabolic model of Chrysoparadoxa australica. It holds 3 reactions and 19 genes.

- 2-oxoglutarate + a [2-oxoglutarate dehydrogenase E2 protein] N6-lipoyl-L-lysine + H+ -> a [2-oxoglutarate dehydrogenase E2 protein] N6-S-succinyldihydrolipoyl-L-lysine + CO2 in the cytosol. 2-ketoglutarate dehydrogenase, encoded by (C_australica_Contig_33_19_2) or (C_australica_Contig_3959_1_1) or (C_australica_Contig_8331_1_1 and C_australica_Contig_4668_1_1 and C_australica_Contig_7452_1_1 and C_australica_Contig_7840_1_1) or (C_australica_Contig_4668_1_1 and C_australica_Contig_7840_1_1 and C_australica_Contig_7452_1_1 and C_australica_Contig_8331_1_1 and C_australica_Contig_312_15_1) or (C_australica_Contig_618_1_1 and C_australica_Contig_22168_1_1 and C_australica_Contig_7246_1_1 and C_australica_Contig_618_2_1) or (C_australica_Contig_3959_1_1 and C_australica_Contig_33_19_2).
- CoA + a [2-oxoglutarate dehydrogenase E2 protein] N6-S-succinyldihydrolipoyl-L-lysine -> succinyl-CoA + a [2-oxoglutarate dehydrogenase E2 protein] N6-dihydrolipoyl-L-lysine in the cytosol. dihydrolipoamide S-succinyltransferase, encoded by (C_australica_Contig_10767_1_1 and C_australica_Contig_699_7_1 and C_australica_Contig_10581_1_1 and C_australica_Contig_14018_1_1) or (C_australica_Contig_10767_1_1) or (C_australica_Contig_5707_2_1) or (C_australica_Contig_28_18_6).
- a [2-oxoglutarate dehydrogenase E2 protein] N6-dihydrolipoyl-L-lysine + NAD+ -> a [2-oxoglutarate dehydrogenase E2 protein] N6-lipoyl-L-lysine + NADH + H+ in the cytosol. RXN-7716, encoded by (C_australica_Contig_540_3_2) or (C_australica_Contig_4668_1_1 and C_australica_Contig_7840_1_1 and C_australica_Contig_7452_1_1 and C_australica_Contig_8331_1_1 and C_australica_Contig_312_15_1) or (C_australica_Contig_8331_1_1 and C_australica_Contig_4668_1_1 and C_australica_Contig_7452_1_1 and C_australica_Contig_7840_1_1) or (C_australica_Contig_5_7_5) or (C_australica_Contig_8331_1_1) or (C_australica_Contig_7840_1_1 and C_australica_Contig_4668_1_1) or (C_australica_Contig_7452_1_1).

Genes: C_australica_Contig_33_19_2, C_australica_Contig_3959_1_1, C_australica_Contig_8331_1_1, C_australica_Contig_4668_1_1, C_australica_Contig_7452_1_1, C_australica_Contig_7840_1_1, C_australica_Contig_312_15_1, C_australica_Contig_618_1_1, C_australica_Contig_22168_1_1, C_australica_Contig_7246_1_1, C_australica_Contig_618_2_1, C_australica_Contig_540_3_2, C_australica_Contig_5_7_5, C_australica_Contig_10767_1_1, C_australica_Contig_699_7_1, C_australica_Contig_10581_1_1, C_australica_Contig_14018_1_1, C_australica_Contig_5707_2_1, C_australica_Contig_28_18_6